Organism: Verrucomicrobia bacterium IMCC26134, genome GCA_000972765.1 (Verrucomicrobiota); 7 of 16 orthologous groups of one pathway present.

- RpoA, DNA-directed RNA polymerase, alpha subunit/40 kD subunit (COG0202): IMCC26134_13005 (AKC83456.1, 333 aa)
- RpoB, DNA-directed RNA polymerase, beta subunit/140 kD subunit (COG0085): IMCC26134_13175 (AKC83489.1, 1283 aa)
- RpoC, DNA-directed RNA polymerase, beta' subunit/160 kD subunit (COG0086): IMCC26134_13170 (AKC83488.1, 1377 aa)
- RpoD, DNA-directed RNA polymerase, sigma subunit (sigma70/sigma32) (COG0568): IMCC26134_09015 (AKC82880.1, 601 aa)
- RpoE, DNA-directed RNA polymerase specialized sigma subunit, sigma24 family (COG1595): IMCC26134_00990 (AKC81707.1, 213 aa), IMCC26134_02070 (AKC81864.1, 822 aa), IMCC26134_02690 (AKC81954.1, 208 aa), IMCC26134_03310 (AKC83879.1, 218 aa), IMCC26134_04995 (AKC82288.1, 177 aa), IMCC26134_05820 (AKC82416.1, 170 aa), IMCC26134_10200 (AKC83057.1, 199 aa), IMCC26134_12145 (AKC83340.1, 208 aa), IMCC26134_13935 (AKC83602.1, 248 aa)
- RpoN, DNA-directed RNA polymerase specialized sigma subunit, sigma54 homolog (COG1508): IMCC26134_08410 (AKC82789.1, 504 aa)
- RpoZ, DNA-directed RNA polymerase, subunit K/omega (COG1758): IMCC26134_01110 (AKC83827.1, 64 aa)
Not found in this genome: RpoE (COG3343), RpoEps (COG5503), RpoF (COG1460), FliA (COG1191), RPB5 (COG2012), RPB7 (COG1095), RPB9 (COG1594), RPB11 (COG1761), RPC10 (COG1996)

Pathway or system: RNA polymerase.
